Pathway: Acarbose and validamycin biosynthesis - Parathermosynechococcus lividus
KEGG pathway slw00525
Organism: Parathermosynechococcus lividus (Prokaryotes > Bacteria > Cyanobacteriota > Parathermosynechococcus)
The steps and any description are KEGG's general ones. This genome's genes are matched to them by orthology.
Class: Metabolism > Biosynthesis of other secondary metabolites

Reactions
* D-Glucose 1-phosphate => dTDP-glucose. dTTP + D-Glucose 1-phosphate <=> Diphosphate + dTDP-glucose (R02328, EC 2.7.7.24). Catalysed by glucose-1-phosphate thymidylyltransferase: BRW62_00800.
* dTDP-glucose => dTDP-4-oxo-6-deoxy-D-glucose. dTDP-glucose <=> dTDP-4-oxo-6-deoxy-D-glucose + H2O (R06513, EC 4.2.1.46). Catalysed by dTDP-glucose 4,6-dehydratase: BRW62_00805.

Compounds on the reference map, across all species
D-Glucose 1-phosphate; dTDP-glucose; dTDP-4-amino-4,6-dideoxy-D-glucose; Acarbose; dTDP-4-oxo-6-deoxy-D-glucose; Validamycin A; 2-epi-5-epi-Valiolone; 2-epi-5-epi-Valiolone 7-phosphate; 5-epi-Valiolone 7-phosphate; 5-epi-Valiolone; 2-Keto-5-epi-valiolone; Valienone; Valienone 7-phosphate; Salbostatin; Cetoniacytone A; Validoxylamine A; alpha-D-Sedoheptulopyranose 7-phosphate; Acarbose 7IV-phosphate; 5-epi-Valiolol 7-phosphate; 1-epi-Valienol 7-phosphate; 1,7-Diphospho-1-epi-valienol; NDP-1-epi-valienol 7-phosphate; dTDP-acarviose-7-phosphate; 1-epi-Valienol 1-phosphate; NDP-1-epi-valienol; Salbostatin 6'-phosphate; Validamine 7-phosphate; Validone 7-phosphate; Validoxylamine A 7'-phosphate; 2-Amino-5-epi-valiolone; 2-Aminovalienone; Cetoniacytone B; Validamycin B; Valienol 1-phosphate; GDP-valienol; Valienol 7-phosphate

Related pathways
* Pentose phosphate pathway; Amino sugar and nucleotide sugar metabolism
